L-cysteine biosynthesis in Prauserella isguenensis

Class: Amino-acid biosynthesis. Proteins placed by automatic annotation (unreviewed entries).

Sub-pathway: L-cysteine from L-homocysteine and L-serine
Step 1 of 2: cystathionine beta-synthase (EC 4.2.1.22). Genes: FHS23_001582 (A0A839S1H2)
  L-homocysteine + L-serine = L,L-cystathionine + H2O [RHEA:10112]
